L-cysteine biosynthesis I

Organism: Oryza rufipogon
Source: OrufipogonCyc enzyme list, placed on PMN pathways by enzyme name (computationally predicted pathway/genome database)

Reaction steps:
1. L-serine + acetyl-CoA => O-acetyl-L-serine + coenzyme A (EC 2.3.1.30; SERINE-O-ACETTRAN-RXN)
   enzyme: serine acetyltransferase, encoded by ORUFI03G02460, ORUFI03G06090, ORUFI01G32270, ORUFI03G26340, ORUFI05G25420
2. O-acetyl-L-serine + hydrogen sulfide => L-cysteine + acetate + H+ (EC 2.5.1.47; ACSERLY-RXN)
   enzyme: O-acetylserine sulfhydrylase, encoded by ORUFI02G09150, ORUFI06G19750, ORUFI03G08440, ORUFI12G21650, ORUFI01G38250, ORUFI01G49430, ORUFI03G35510, ORUFI06G03310, ORUFI06G03320

Genes (14): ORUFI03G02460, ORUFI03G06090, ORUFI01G32270, ORUFI03G26340, ORUFI05G25420, ORUFI02G09150, ORUFI06G19750, ORUFI03G08440, ORUFI12G21650, ORUFI01G38250, ORUFI01G49430, ORUFI03G35510, ORUFI06G03310, ORUFI06G03320

Identifier: CYSTSYN-PWY
Pathway class: L-cysteine Biosynthesis
Linked pathways: L-cysteine -> L-methionine biosynthesis I; L-serine -> L-serine biosynthesis I
Evidence in the reference record: experimental

Summary (from the reference record of this pathway):
Cysteine biosynthesis represents the final step of sulfate assimilatory reduction and the sole entry point of reduced sulfur into an organic form in plants. Serine provides the amino acid backbone for cysteine synthesis which proceeds via the acetyl-activated intermediate O-acetylserine. Cysteine is not only a protein constituent, but a substrate for methionine biosynthesis, and a precursor for the synthesis of essential molecules such as glutathione, thiamine, biotin and coenzyme A. Both enzymes and the whole pathway occur in plastids, cytosol, and mitochondria. There are possible cross-talk and compensation of cysteine biosynthesis among the three subcellular locations[PMID 17293560]. Regulation mechanisms (reviewed in[PMID 16386330]): SAT activity limits the rate of cysteine formation. The cytosolic SAT isoforms are feedback inhibited by cysteine. In addition, SAT activity is regulated via the cysteine synthase complex (CSC) which consists of a dimmer of homotrimer SAT and a homodimer OAS-TL. By forming the complex, SAT becomes active whereas OAS-TL becomes inactive. When sulfide is in limited supply and OAS accumulates, it triggers the dissociation of the CSC complex. Thus SAT becomes inactive and consequently the consumption of serine and acetyl-CoA stops. The Arabidopsis genome contains five SAT genes and nine OAS-TL genes. SAT1, 3 and 5 are the predominantly expressed isoforms. The high Km of SAT2 and 4 suggests these two isoforms not likely important for cysteine biosynthesis in vivo[PMID 15579666]. OAS-TL A1, B and C are the three most expressed OAS-TL genes and the activities of the three isoforms have been characterized[PMID 10940562].
